A KEGG organism pathway
Organism: Corynebacterium provencense (Prokaryotes > Bacteria > Actinomycetota > Corynebacterium)
Projected from a reference pathway through KEGG orthologs, so not all of it need apply to this organism.

## Reaction sequence 1 (genes listed for only part of it)
(1) Chorismate <=> Isochorismate (R01717, EC 5.4.4.2). Catalysed by isochorismate synthase: dhbC_1 (Csp1_08970), menF (Csp1_10980), dhbC_2 (Csp1_27000).
(2) Isochorismate => 2-Succinyl-5-enolpyruvyl-6-hydroxy-3-cyclohexene-1-carboxylate. Isochorismate + 2-Oxoglutarate <=> 2-Succinyl-5-enolpyruvyl-6-hydroxy-3-cyclohexene-1-carboxylate + CO2 (R08165, EC 2.2.1.9). Catalysed by 2-succinyl-5-enolpyruvyl-6-hydroxy-3-cyclohexene-1-carboxylate synthase: menD (Csp1_05490).
(3) 2-Succinyl-5-enolpyruvyl-6-hydroxy-3-cyclohexene-1-carboxylate => (1R,6R)-6-Hydroxy-2-succinylcyclohexa-2,4-diene-1-carboxylate. Reaction R08166. No gene is listed for this step.
(4) (1R,6R)-6-Hydroxy-2-succinylcyclohexa-2,4-diene-1-carboxylate => 2-Succinylbenzoate. 2-Succinylbenzoate + H2O <=> (1R,6R)-6-Hydroxy-2-succinylcyclohexa-2,4-diene-1-carboxylate (R04031, EC 4.2.1.113). Catalysed by o-succinylbenzoate synthase: menC (Csp1_05480).
(5) 2-Succinylbenzoate => 2-Succinylbenzoyl-CoA. ATP + 2-Succinylbenzoate + CoA <=> AMP + Diphosphate + 2-Succinylbenzoyl-CoA (R04030, EC 6.2.1.26). Catalysed by o-succinylbenzoate---CoA ligase: menE (Csp1_05430).
(6) 2-Succinylbenzoyl-CoA <=> 1,4-Dihydroxy-2-naphthoyl-CoA. 2-Succinylbenzoyl-CoA <=> 1,4-Dihydroxy-2-naphthoyl-CoA + H2O (R07263, EC 4.1.3.36). Catalysed by naphthoate synthase: menB (Csp1_05470).
(7) 1,4-Dihydroxy-2-naphthoyl-CoA => 1,4-Dihydroxy-2-naphthoate. 1,4-Dihydroxy-2-naphthoyl-CoA + H2O <=> 1,4-Dihydroxy-2-naphthoate + CoA (R07262, EC 3.1.2.28). Catalysed by 1,4-dihydroxy-2-naphthoyl-CoA hydrolase: Csp1_14760.
(8) 1,4-Dihydroxy-2-naphthoate + all-trans-Polyprenyl diphosphate => Demethylmenaquinol. all-trans-Polyprenyl diphosphate + 1,4-Dihydroxy-2-naphthoate <=> Demethylmenaquinol + Diphosphate + CO2 (R10757, EC 2.5.1.74). Catalysed by 1,4-dihydroxy-2-naphthoate polyprenyltransferase: menA (Csp1_05420).
(9) Demethylmenaquinol => Menaquinol. Demethylmenaquinol + S-Adenosyl-L-methionine <=> Menaquinol + S-Adenosyl-L-homocysteine (R09736, EC 2.1.1.163). Catalysed by demethylmenaquinone methyltransferase / 2-methoxy-6-polyprenyl-1,4-benzoquinol methylase: menG (Csp1_05510).

## Further reactions
2-Methoxy-6-all-trans-polyprenyl-1,4-benzoquinol => 5-Methoxy-2-methyl-3-(all-trans-polyprenyl)benzene-1,4-diol. S-Adenosyl-L-methionine + 2-Methoxy-6-all-trans-polyprenyl-1,4-benzoquinol <=> S-Adenosyl-L-homocysteine + 5-Methoxy-2-methyl-3-(all-trans-polyprenyl)benzene-1,4-diol (R09737, EC 2.1.1.201). Catalysed by demethylmenaquinone methyltransferase / 2-methoxy-6-polyprenyl-1,4-benzoquinol methylase: menG.
Phylloquinone => Phylloquinol. Phylloquinone + NADH + H+ <=> Phylloquinol + NAD+ (R03816, EC 1.6.5.2). Catalysed by NAD(P)H dehydrogenase (quinone): azoR1 (Csp1_15560); NAD(P)H dehydrogenase (quinone): qorB (Csp1_00580).
Menaquinone => Menaquinol. Menaquinone + H+ + NADH <=> Menaquinol + NAD+ (R02964, EC 1.6.5.2). Catalysed by NAD(P)H dehydrogenase (quinone): azoR1; NAD(P)H dehydrogenase (quinone): qorB.
2-Polyprenyl-6-methoxy-1,4-benzoquinone + S-Adenosyl-L-methionine <=> 2-Polyprenyl-3-methyl-6-methoxy-1,4-benzoquinone + S-Adenosyl-L-homocysteine (R08774). Catalysed by demethylmenaquinone methyltransferase / 2-methoxy-6-polyprenyl-1,4-benzoquinol methylase: menG.

Name of this pathway: Ubiquinone and other terpenoid-quinone biosynthesis - Corynebacterium provencense
KEGG pathway cpre00130
Class: Metabolism > Metabolism of cofactors and vitamins
